(R)-pantothenate biosynthesis in Anaerobutyricum hallii

Class: Cofactor biosynthesis. Proteins placed by automatic annotation (unreviewed entries).

Sub-pathway: (R)-pantoate from 3-methyl-2-oxobutanoate
Step 1 of 2: 3-methyl-2-oxobutanoate hydroxymethyltransferase (EC 2.1.2.11). Genes: panB (DW833_08400, A0A174BUN3), panB (EHLA_0338, A0A285PN89)
  (6R)-5,10-methylene-5,6,7,8-tetrahydrofolate + 3-methyl-2-oxobutanoate + H2O = 2-dehydropantoate + (6S)-5,6,7,8-tetrahydrofolate [RHEA:11824]
Step 2 of 2: 2-dehydropantoate 2-reductase (EC 1.1.1.169). Genes: EHLA_0574 (A0A285PPY2), DW833_05240 (A0A374MMA5)
  (R)-pantoate + NADP(+) = 2-dehydropantoate + NADPH + H(+) [RHEA:16233]

Sub-pathway: beta-alanine from L-aspartate
Step 1 of 1: aspartate 1-decarboxylase (EC 4.1.1.11). Genes: panD (EHLA_0340, A0A285PST6), panD (DW833_08390, A0A374NHZ0)
  L-aspartate + H(+) = beta-alanine + CO2 [RHEA:19497]

Sub-pathway: (R)-pantothenate from (R)-pantoate and beta-alanine
Step 1 of 1: pantoate--beta-alanine ligase (AMP-forming) (EC 6.3.2.1). Genes: panC (EHLA_0339, A0A285PND6), panC (DW833_08395, A0A414B532)
  (R)-pantoate + beta-alanine + ATP = (R)-pantothenate + AMP + diphosphate + H(+) [RHEA:10912]
